Organism: Zostera marina
Source: MapMan bin assignment (PLAZA 5.0)

Genes assigned to this bin (1):
- Zosma05g07510

MapMan bin: Cell wall organisation > lignin > monolignol biosynthesis > caffeoyl shikimate esterase (CSE)
Identifier: 21.6.1.3
Parent bin: Cell wall organisation > lignin > monolignol biosynthesis
